A KEGG organism pathway
Organism: Pseudomonas mandelii (Prokaryotes > Bacteria > other Gammaproteobacteria > Pseudomonas)
Derived from the reference map by orthology, which does not show that the pathway is active here.

Genes:
* OU5_4117: preprotein translocase subunit SecY [K03076]
* OU5_4638: preprotein translocase, auxillary membrane component (General Secretory Pathway) [K03072]
* secF (OU5_4639): preprotein translocase subunit SecF [K03074]
* OU5_4637: preprotein translocase subunit YajC [K03210]
* oxaA (OU5_3449): putative inner membrane protein translocase component YidC [K03217]
* secA (OU5_4856): preprotein translocase subunit SecA [K03070; EC 7.4.2.8]
* secB (OU5_3127): preprotein translocase subunit SecB [K03071]
* OU5_2380: signal recognition particle protein [K03106; EC 3.6.5.4]
* ftsY (OU5_3830): signal recognition particle-docking protein FtsY [K03110]
* OU5_3082: putative Sec-independent protein translocase protein [K03116]
* tatB (OU5_3083): sec-independent translocase [K03117]
* tatC (OU5_3084): Sec-independent protein translocase TatC [K03118]
* OU5_2403: signal peptidase I [K03100; EC 3.4.21.89]
* OU5_P0174: prolipoprotein signal peptidase (SPase II) [K03101; EC 3.4.23.36]
* lspA (OU5_4335): lipoprotein signal peptidase [K03101; EC 3.4.23.36]

Name of this pathway: Protein export - Pseudomonas mandelii
KEGG pathway pman03060
Class: Genetic Information Processing > Folding, sorting and degradation

The protein export is the active transport of proteins from the cytoplasm to the exterior of the cell, or to the periplasmic compartment in Gram-negative bacteria. The sec dependent pathway is the general protein export system that transports newly synthesized proteins into or across the cell membrane. The translocation channel is formed from a conserved trimeric membrane protein complex, called the Sec61/SecY complex. The twin-arginine translocation (Tat) pathway is another protein transport system that transports folded proteins in bacteria, archaea, and chloroplasts. Many Tat systems comprise three functionally different membrane proteins, TatA, TatB, and TatC, but TatA and TatE seem to have overlapping functions, with TatA having by far the more important role.
